A KEGG organism pathway
Organism: Escherichia coli BL21(DE3) (Prokaryotes > Bacteria > Enterobacteria > Escherichia)
Projected from a reference pathway through KEGG orthologs, so not all of it need apply to this organism.

Reaction sequence 1:
1. D-Erythrose 4-phosphate <=> 4-Phospho-D-erythronate. D-Erythrose 4-phosphate + NAD+ + H2O <=> 4-Phospho-D-erythronate + NADH + H+ (R01825, EC 1.2.1.72). Catalysed by D-erythrose 4-phosphate dehydrogenase: epd (B21_02721).
2. 4-Phospho-D-erythronate <=> 2-Oxo-3-hydroxy-4-phosphobutanoate. 4-Phospho-D-erythronate + NAD+ <=> 2-Oxo-3-hydroxy-4-phosphobutanoate + NADH + H+ (R04210, EC 1.1.1.290). Catalysed by erythronate-4-phosphate dehydrogenase: pdxB (B21_02205).
3. 2-Oxo-3-hydroxy-4-phosphobutanoate <=> O-Phospho-4-hydroxy-L-threonine. O-Phospho-4-hydroxy-L-threonine + 2-Oxoglutarate <=> 2-Oxo-3-hydroxy-4-phosphobutanoate + L-Glutamate (R05085, EC 2.6.1.52). Catalysed by phosphoserine aminotransferase: serC (B21_00918).
4. O-Phospho-4-hydroxy-L-threonine => 2-Amino-3-oxo-4-phosphonooxybutyrate. O-Phospho-4-hydroxy-L-threonine + NAD+ <=> 2-Amino-3-oxo-4-phosphonooxybutyrate + NADH + H+ (R05681, EC 1.1.1.262). Catalysed by 4-hydroxythreonine-4-phosphate dehydrogenase: pdxA (B21_00055).
5. 2-Amino-3-oxo-4-phosphonooxybutyrate => 3-Amino-2-oxopropyl phosphate. 2-Amino-3-oxo-4-phosphonooxybutyrate <=> 3-Amino-2-oxopropyl phosphate + CO2 (R07406, EC 1.1.1.262). Catalysed by 4-hydroxythreonine-4-phosphate dehydrogenase: pdxA.
6. 3-Amino-2-oxopropyl phosphate => Pyridoxine phosphate. 3-Amino-2-oxopropyl phosphate + 1-Deoxy-D-xylulose 5-phosphate <=> Pyridoxine phosphate + Orthophosphate + 2 H2O (R05838, EC 2.6.99.2). Catalysed by pyridoxine 5-phosphate synthase: pdxJ (B21_02422).
7. Pyridoxine phosphate => Pyridoxal phosphate. Pyridoxine phosphate + Oxygen <=> Hydrogen peroxide + Pyridoxal phosphate (R00278, EC 1.4.3.5). Catalysed by pyridoxamine 5'-phosphate oxidase: pdxH (B21_01598).

Further reactions:
  O-Phospho-4-hydroxy-L-threonine => 4-Hydroxy-L-threonine. O-Phospho-4-hydroxy-L-threonine + H2O <=> 4-Hydroxy-L-threonine + Orthophosphate (R05086, EC 4.2.3.1). Catalysed by threonine synthase: thrC (B21_00004).
  Pyridoxal => Pyridoxal phosphate. ATP + Pyridoxal <=> ADP + Pyridoxal phosphate (R00174, EC 2.7.1.35). Catalysed by pyridoxine kinase: pdxY (B21_01596), pdxK (B21_02279).
  Pyridoxal phosphate => Pyridoxal. Pyridoxal phosphate + H2O <=> Pyridoxal + Orthophosphate (R00173, EC 3.1.3.74). Catalysed by sugar-phosphatase / pyridoxal phosphatase: yigL (B21_03654).
  Pyridoxine <=> Pyridoxal. Pyridoxine + Oxygen <=> Pyridoxal + Hydrogen peroxide (R01711, EC 1.4.3.5). Catalysed by pyridoxamine 5'-phosphate oxidase: pdxH.
  Pyridoxine => Pyridoxine phosphate. ATP + Pyridoxine <=> ADP + Pyridoxine phosphate (R01909, EC 2.7.1.35). Catalysed by pyridoxine kinase: pdxY, pdxK.
  Pyridoxine phosphate => Pyridoxine. Pyridoxine + Orthophosphate <=> Pyridoxine phosphate + H2O (R01911, EC 3.1.3.74). Catalysed by sugar-phosphatase / pyridoxal phosphatase: yigL.
  Pyridoxamine phosphate => Pyridoxal phosphate. Pyridoxamine phosphate + H2O + Oxygen <=> Pyridoxal phosphate + Ammonia + Hydrogen peroxide (R00277, EC 1.4.3.5). Catalysed by pyridoxamine 5'-phosphate oxidase: pdxH.
  Pyridoxamine <=> Pyridoxal. Pyridoxamine + H2O + Oxygen <=> Pyridoxal + Ammonia + Hydrogen peroxide (R01710, EC 1.4.3.5). Catalysed by pyridoxamine 5'-phosphate oxidase: pdxH.
  Pyridoxamine => Pyridoxamine phosphate. ATP + Pyridoxamine <=> ADP + Pyridoxamine phosphate (R02493, EC 2.7.1.35). Catalysed by pyridoxine kinase: pdxY, pdxK.

Compounds on the reference map, across all species:
Pyridoxal phosphate; L-Glutamine; D-Ribose 5-phosphate; D-Glyceraldehyde 3-phosphate; Succinate semialdehyde; Pyridoxal; Glycolaldehyde; D-Erythrose 4-phosphate; Pyridoxine; Pyridoxamine; Pyridoxine phosphate; Pyridoxamine phosphate; 4-Pyridoxate; 4-Pyridoxolactone; 2-(Acetamidomethylene)succinate; 3-Hydroxy-2-methylpyridine-5-carboxylate; 4-Phospho-D-erythronate; 2-(Hydroxymethyl)-4-oxobutanoate; 3-Hydroxy-2-methylpyridine-4,5-dicarboxylate; 2-(Hydroxymethyl)-3-(acetamidomethylene)succinate; 3-Hydroxy-4-hydroxymethyl-2-methylpyridine-5-carboxylate; 2-Methyl-3-hydroxy-5-formylpyridine-4-carboxylate; Isopyridoxal; 5-Pyridoxolactone; 2-Oxo-3-hydroxy-4-phosphobutanoate; O-Phospho-4-hydroxy-L-threonine; 4-Hydroxy-L-threonine; 2-Amino-3-oxo-4-phosphonooxybutyrate; 3-Amino-2-oxopropyl phosphate

The pathway described above: Vitamin B6 metabolism - Escherichia coli BL21(DE3)
KEGG pathway ebe00750
Class: Metabolism > Metabolism of cofactors and vitamins

Modules complete in this genome:
  Pyridoxal phosphate biosynthesis, erythrose-4P => pyridoxal-P (M00124)

Related pathways:
  Glycolysis / Gluconeogenesis; Pentose phosphate pathway; Glyoxylate and dicarboxylate metabolism; Butanoate metabolism; Thiamine metabolism
